3-deoxy-D-manno-octulosonate biosynthesis in Methylomonas methanica MC09

Class: Carbohydrate biosynthesis. Proteins placed by automatic annotation (unreviewed entries).

Sub-pathway: 3-deoxy-D-manno-octulosonate from D-ribulose 5-phosphate
Step 2 of 3: 3-deoxy-8-phosphooctulonate synthase (EC 2.5.1.55). Genes: kdsA (Metme_3408, G0A6Y5)
  D-arabinose 5-phosphate + phosphoenolpyruvate + H2O = 3-deoxy-alpha-D-manno-2-octulosonate-8-phosphate + phosphate [RHEA:14053]
